Target: Cwf19l2
Organism: Rattus norvegicus (translated from human by orthology)
Evidence: text mining, prediction, high-throughput screens or automatic expansion of pathway diagrams; not curated as such by hand
Identifier: A0A0G2K305

Text-mined or predicted regulation:
Transcription factors without a cited paper, each regulates transcription of Cwf19l2: A6HID6 [ReMap, DoRothEA confidence D]; Esr1, Ets1, Fos, Foxa1, Hnf4a, Tal1 [PAZAR, DoRothEA confidence D]